crepenynate biosynthesis

Organism: Camellia sinensis
Source: TeaCyc enzyme list, placed on PMN pathways by enzyme name (computationally predicted pathway/genome database)

Identifier: PWY-6013
Synonyms: crepenynic acid biosynthesis
Pathway class: Fatty Acid Containing acetylenic bond Biosynthesis; Polyunsaturated Fatty Acid Biosynthesis
Expected taxonomic range: Fungi; Viridiplantae
Expected taxonomic range: Viridiplantae
References: PMID 9572738

Summary (from the reference record of this pathway):
Crepenynic acid is an unusual fatty acid containing a triple bond, acetylenic bond. It was found in high concentration (70%) in Crepis alpina seed oil. Crepenynic acid can be converted by alkali isomerization to 8,10,12-octadecatrienoic acid and C18 cyclohexadiene monocarboxylic acid, which are valuable in high quality coatings lubricants production.

Reactions in order:
1. linoleate + dioxygen + a reduced two electron carrier => crepenynate + H2O + an oxidized electron carrier (EC 1.14.99.33; 1.14.99.33-RXN)
   enzyme: linoleate 12-acetylenase, encoded by CSS0002446, CSS0036839

Genes (2): CSS0002446, CSS0036839
